Gut microbiome atlas model msp_0945: Fatty acid biosynthesis
Organism: unclassified Coprococcus (metagenomic species pangenome msp_0945)
13 reactions.
The model file names no subsystems; reactions are grouped by the subsystem or pathway that their identifiers have in BiGG, VMH, KEGG or MetaCyc, so a group may be only a fragment of its pathway.

- ATP + Acetyl-CoA + H2CO3 <-> ADP + Phosphate + H+ + Malonyl-CoA in the cytosol. Acetyl-CoA:carbon-dioxide ligase (ADP-forming) (EC 6.4.1.2), no gene assigned.
- ATP + CoA + H+ + Palmitate -> PPi + AMP + Palmitoyl-CoA in the cytosol. Palmitate:CoA ligase (AMP-forming) (EC 6.2.1.3), no gene assigned.
- NADPH + H+ + 3-oxohexadecanoyl-acp -> NADP + R-3-hydroxypalmitoyl-acyl-carrierprotein- in the cytosol. (3R)-3-Hydroxypalmitoyl-[acyl-carrier-protein]:NADP+ oxidoreductase (EC 1.1.1.100, 2.3.1.85, 2.3.1.86), no gene assigned.
- NADPH + H+ + 3-Oxohexanoyl-[acp] -> NADP + D-3-Hydroxyhexanoyl-[acp] in the cytosol. (3R)-3-Hydroxyhexanoyl-[acyl-carrier-protein]:NADP+ oxidoreductase (EC 1.1.1.100, 2.3.1.85, 2.3.1.86), no gene assigned.
- NADPH + H+ + 3-oxodecanoyl-acp -> NADP + (R)-3-Hydroxydecanoyl-[acyl-carrier protein] in the cytosol. (3R)-3-Hydroxydecanoyl-[acyl-carrier-protein]:NADP+ oxidoreductase (EC 1.1.1.100, 2.3.1.85, 2.3.1.86), no gene assigned.
- NADP + (R)-3-Hydroxybutanoyl-[acyl-carrier protein] <-> NADPH + H+ + Acetoacetyl-ACP in the cytosol. (3R)-3-Hydroxybutanoyl-[acyl-carrier protein]:NADP+ oxidoreductase (EC 1.1.1.100, 2.3.1.85, 2.3.1.86), no gene assigned.
- NADPH + H+ + 3-oxododecanoyl-acp -> NADP + D-3-Hydroxydodecanoyl-[acp] in the cytosol. (3R)-3-Hydroxydodecanoyl-[acyl-carrier-protein]:NADP+ oxidoreductase (EC 1.1.1.100, 2.3.1.85, 2.3.1.86), no gene assigned.
- NADPH + H+ + 3-oxooctanoyl-acp -> NADP + (R)-3-Hydroxyoctanoyl-[acyl-carrier protein] in the cytosol. (3R)-3-Hydroxyoctanoyl-[acyl-carrier-protein]:NADP+ oxidoreductase (EC 1.1.1.100, 2.3.1.85, 2.3.1.86), no gene assigned.
- NADPH + H+ + 3-oxotetradecanoyl-acp -> NADP + HMA in the cytosol. (3R)-3-Hydroxytetradecanoyl-[acyl-carrier-protein]:NADP+ (EC 1.1.1.100, 2.3.1.85, 2.3.1.86), no gene assigned.
- H2O + Dodecanoyl-ACP -> H+ + ddca + ACP in the cytosol. Dodecanoyl-[acyl-carrier-protein] hydrolase (EC 3.1.2.21, 3.1.2.14), no gene assigned.
- NADPH + H+ + 3-Oxostearoyl-[acp] -> NADP + 3-Hydroxystearoyl-[acp] in the cytosol. 3oxoacyl-acp reductase (c18:0) (EC 1.1.1.100), no gene assigned.
- H2O + Decanoyl-ACP -> H+ + Decanoate + ACP in the cytosol. fatty-acyl-ACP hydrolase (EC 3.1.2.14, 3.1.2.-), no gene assigned.
- H2O + Octanoyl-ACP -> H+ + octanoate + ACP in the cytosol. fatty-acyl-ACP hydrolase (EC 3.1.2.14, 3.1.2.-), no gene assigned.